RNA biosynthesis > transcriptional regulation > transcription factor (TCP)
Phyllostachys edulis, MapMan bin assignment (PLAZA 5.0)

Identifier: 15.5.19
Parent bin: RNA biosynthesis > transcriptional regulation

Genes assigned to this bin (45):
- PH02Gene23082
- PH02Gene37685
- PH02Gene14674
- PH02Gene10512
- PH02Gene00769
- PH02Gene41437
- PH02Gene15407
- PH02Gene24648
- PH02Gene08281
- PH02Gene37259
- PH02Gene17565
- PH02Gene37700
- PH02Gene22600
- PH02Gene10014
- PH02Gene21850
- PH02Gene01039
- PH02Gene41717
- PH02Gene07203
- PH02Gene23512
- PH02Gene32215
- PH02Gene01310
- PH02Gene39586
- PH02Gene45608
- PH02Gene16314
- PH02Gene15211
- PH02Gene08501
- PH02Gene49253
- PH02Gene41692
- PH02Gene47599
- PH02Gene09871
- PH02Gene09948
- PH02Gene35290
- PH02Gene40745
- PH02Gene30594
- PH02Gene05188
- PH02Gene03406
- PH02Gene09639
- PH02Gene07589
- PH02Gene28821
- PH02Gene09788
- PH02Gene50960
- PH02Gene06754
- PH02Gene36822
- PH02Gene35086
- PH02Gene20007
